Organism: Neobacillus bataviensis. Proteins placed by automatic annotation (unreviewed entries).

Other members. Genes: FB550_10848 (A0A561D639)

Pathway: L-arabinan degradation (glycan metabolism) in Neobacillus bataviensis.
